One subsystem of EMBL GEMs Roseovarius atlanticus R12B, a genome-scale metabolic model of Roseovarius atlanticus R12B: 14 reactions and 2 genes.
The model file names no subsystems; reactions are grouped by the subsystem or pathway that their identifiers have in BiGG, VMH, KEGG or MetaCyc, so a group may be only a fragment of its pathway.

- CoA + C10:0-Medium-chain length Polyhydroxyalkanoate. => (R)-Hydroxydecanoyl-CoA + Medium-chain length Polyhydroxyalkanoate growing. in the cytosol. DPHAPC100, encoded by WP_057790105.1.
- (R)-Hydroxydecanoyl-CoA + Medium-chain length Polyhydroxyalkanoate growing. => CoA + C10:0-Medium-chain length Polyhydroxyalkanoate. in the cytosol. PHAPC100, encoded by WP_057790100.1.
- (R)-3-Hydroxydodecanoyl-CoA + Medium-chain length Polyhydroxyalkanoate growing. => CoA + C12:0-Medium-chain length Polyhydroxyalkanoate. in the cytosol. PHAPC120, encoded by WP_057790100.1.
- CoA + C12:0-Medium-chain length Polyhydroxyalkanoate. => (R)-3-Hydroxydodecanoyl-CoA + Medium-chain length Polyhydroxyalkanoate growing. in the cytosol. DPHAPC120, encoded by WP_057790105.1.
- (R)-Hydroxydodecanoyl-5-en-CoA + Medium-chain length Polyhydroxyalkanoate growing. => CoA + C12:1-Medium-chain length Polyhydroxyalkanoate. in the cytosol. PHAPC121, encoded by WP_057790100.1.
- CoA + C12:1-Medium-chain length Polyhydroxyalkanoate. => (R)-Hydroxydodecanoyl-5-en-CoA + Medium-chain length Polyhydroxyalkanoate growing. in the cytosol. DPHAPC121, encoded by WP_057790105.1.
- (R)-3-hydroxytetradecanoyl-coa + Medium-chain length Polyhydroxyalkanoate growing. => CoA + C14:0-Medium-chain length Polyhydroxyalkanoate. in the cytosol. PHAPC140, encoded by WP_057790100.1.
- CoA + C14:0-Medium-chain length Polyhydroxyalkanoate. => (R)-3-hydroxytetradecanoyl-coa + Medium-chain length Polyhydroxyalkanoate growing. in the cytosol. DPHAPC140, encoded by WP_057790105.1.
- (R)-3-hydroxy-cis-myristol-7-eoyl-CoA + Medium-chain length Polyhydroxyalkanoate growing. => CoA + C14:1-Medium-chain length Polyhydroxyalkanoate. in the cytosol. PHAPC141, encoded by WP_057790100.1.
- CoA + C14:1-Medium-chain length Polyhydroxyalkanoate. => (R)-3-hydroxy-cis-myristol-7-eoyl-CoA + Medium-chain length Polyhydroxyalkanoate growing. in the cytosol. DPHAPC141, encoded by WP_057790105.1.
- (R)-Hydroxyhexanoyl-CoA + Medium-chain length Polyhydroxyalkanoate growing. => CoA + C6:0-Medium-chain length Polyhydroxyalkanoate in the cytosol. PHAPC60, encoded by WP_057790100.1.
- CoA + C6:0-Medium-chain length Polyhydroxyalkanoate => (R)-Hydroxyhexanoyl-CoA + Medium-chain length Polyhydroxyalkanoate growing. in the cytosol. DPHAPC60, encoded by WP_057790105.1.
- (R)-Hydroxyoctanoyl-CoA + Medium-chain length Polyhydroxyalkanoate growing. => CoA + C8:0-Medium-chain length Polyhydroxyalkanoate. in the cytosol. PHAPC80, encoded by WP_057790100.1.
- CoA + C8:0-Medium-chain length Polyhydroxyalkanoate. => (R)-Hydroxyoctanoyl-CoA + Medium-chain length Polyhydroxyalkanoate growing. in the cytosol. DPHAPC80, encoded by WP_057790105.1.

Subsystem: PHAs Metabolism